Pathway: Homologous recombination - Corynebacterium jeikeium
KEGG pathway cjk03440
Organism: Corynebacterium jeikeium (Prokaryotes > Bacteria > Actinomycetota > Corynebacterium)
Derived from the reference map by orthology, which does not show that the pathway is active here.
Class: Genetic Information Processing > Replication and repair

Homologous recombination (HR) is essential for the accurate repair of DNA double-strand breaks (DSBs), potentially lethal lesions. HR takes place in the late S-G2 phase of the cell cycle and involves the generation of a single-stranded region of DNA, followed by strand invasion, formation of a Holliday junction, DNA synthesis using the intact strand as a template, branch migration and resolution. It is investigated that RecA/Rad51 family proteins play a central role. The breast cancer susceptibility protein Brca2 and the RecQ helicase BLM (Bloom syndrome mutated) are tumor suppressors that maintain genome integrity, at least in part, through HR.

Genes:
* ssb1 (jk2065): ssb1 [K03111]
* ssb2 (jk0533): ssb2 [K03111]
* recF (jk0003): DNA replication and repair protein RecF [K03629]
* recO (jk0609): DNA repair protein RecO [K03584]
* recR (jk2010): recombination protein [K06187]
* recA (jk1116): recombinase A [K03553]
* polA (jk0818): DNA polymerase I [K02335; EC 2.7.7.7]
* ruvA (jk1055): holliday junction DNA helicase [K03550]
* ruvB (jk1054): holliday junction DNA helicase [K03551; EC 5.6.2.4]
* ruvC (jk1056): crossover junction endodeoxyribonuclease [K01159; EC 3.1.21.10]
* recG (jk1212): ATP-dependent DNA helicase [K03655; EC 5.6.2.4]
* jk0030: putative DNA-binding protein [K03655; EC 5.6.2.4]
* jk0129: putative DNA-binding protein [K03655; EC 5.6.2.4]
* dnaE (jk0771): DNA polymerase III, alpha subunit [K02337; EC 2.7.7.7]
* dnaQ2 (jk1315): DNA polymerase III, epsilon subunit [K02337, K02342; EC 2.7.7.7, 2.7.7.7]
* dnaN (jk0002): DNA polymerase III, beta subunit [K02338; EC 2.7.7.7]
* dnaX (jk2012): DNA polymerase III, gamma and tau subunits [K02343; EC 2.7.7.7]
* holA (jk0573): DNA polymerase III, delta subunit [K02340; EC 2.7.7.7]
* holB (jk1951): DNA polymerase III, delta' subunit [K02341; EC 2.7.7.7]
* jk0723: putative exonuclease [K02342; EC 2.7.7.7]
* dnaQ (jk2003): DNA polymerase III, epsilon subunit [K02342; EC 2.7.7.7]
* jk0693: hypothetical protein [K02342; EC 2.7.7.7]
* priA (jk1015): primosomal protein N' [K04066; EC 5.6.2.4]
